# Steroid degradation - Paraburkholderia dioscoreae
KEGG pathway pdio00984
Organism: Paraburkholderia dioscoreae (Prokaryotes > Bacteria > Betaproteobacteria > Paraburkholderia)
Genes are placed on KEGG's reference pathway by orthology. The organism may not use every step.
Class: Metabolism > Xenobiotics biodegradation and metabolism

[Reactions]
* Cholesterol => Cholest-4-en-3-one. Cholesterol + Oxygen <=> Cholest-4-en-3-one + Hydrogen peroxide (R01459, EC 1.1.3.6). Catalysed by cholesterol oxidase: PDMSB3_1241.1.
* 3-[(3aS,4S,5R,7aS)-5-Hydroxy-7a-methyl-1-oxooctahydro-1H-inden-4-yl]-3-hydroxypropanoyl-CoA <=> 3-[(3aS,4S,5R,7aS)-5-Hydroxy-7a-methyl-1-oxooctahydro-1H-inden-4-yl]-3-oxopropanoyl-CoA (R13478). Catalysed by 3-hydroxyl acyl-CoA dehydrogenase: PDMSB3_0318.1.
* 3-[(3aS,4S,5R,7aS)-5-Hydroxy-7a-methyl-1-oxooctahydro-1H-inden-4-yl]-3-oxopropanoyl-CoA => Acetyl-CoA + (3aS,4S,5R,7aS)-5-Hydroxy-7a-methyl-1-oxooctahydro-1H-indene-4-carboxyl-CoA. 3-[(3aS,4S,5R,7aS)-5-Hydroxy-7a-methyl-1-oxooctahydro-1H-inden-4-yl]-3-oxopropanoyl-CoA + CoA <=> (3aS,4S,5R,7aS)-5-Hydroxy-7a-methyl-1-oxooctahydro-1H-indene-4-carboxyl-CoA + Acetyl-CoA (R13479, EC 2.3.1.16). Catalysed by acetyl-CoA acyltransferase: fadA (PDMSB3_0501), fadA (PDMSB3_2053), atoB (PDMSB3_2364.1).
* 9-Carboxy-6-methyl-3,7-dioxononanoyl-CoA => Acetyl-CoA + 7-Carboxy-4-methyl-5-oxoheptanoyl-CoA. 9-Carboxy-6-methyl-3,7-dioxononanoyl-CoA + CoA <=> 7-Carboxy-4-methyl-5-oxoheptanoyl-CoA + Acetyl-CoA (R13483, EC 2.3.1.16). Catalysed by acetyl-CoA acyltransferase: fadA, atoB.
* (25R)-3-Oxocholest-4-en-26-oyl-CoA <=> (25S)-3-Oxocholest-4-en-26-oyl-CoA (R13462, EC 5.1.99.4). Catalysed by alpha-methylacyl-CoA racemase: PDMSB3_0324.1, PDMSB3_0709.1.
* 3,24-Dioxocholest-4-en-26-oyl-CoA => Propanoyl-CoA + 3-Oxochol-4-en-24-oyl-CoA. 3,24-Dioxocholest-4-en-26-oyl-CoA + CoA <=> 3-Oxochol-4-en-24-oyl-CoA + Propanoyl-CoA (R13467, EC 2.3.1.16). Catalysed by acetyl-CoA acyltransferase: fadA, atoB.
* 3,22-Dioxochol-4-en-24-oyl-CoA => Acetyl-CoA + 3-Oxopregnene-20-carboxyl-CoA. 3,22-Dioxochol-4-en-24-oyl-CoA + CoA <=> 3-Oxopregnene-20-carboxyl-CoA + Acetyl-CoA (R13471, EC 2.3.1.16). Catalysed by acetyl-CoA acyltransferase: fadA, atoB.
